One subsystem of EMBL GEMs Treponema maltophilum ATCC 51939, a genome-scale metabolic model of Treponema maltophilum ATCC 51939: 12 reactions and 9 genes.
The model file names no subsystems; reactions are grouped by the subsystem or pathway that their identifiers have in BiGG, VMH, KEGG or MetaCyc, so a group may be only a fragment of its pathway.

1. Calcium / sodium antiporter (1:1)
   Calcium [cytosol] + Sodium [periplasm] <=> Sodium [cytosol] + Calcium [periplasm]

2. Cadmium (+2) transport in via permease (no H+)
   Cadmium [periplasm] => Cadmium [cytosol]

3. Chloride transport out via proton antiport (2:1) (periplasm)
   H+ [cytosol] + 2 Chloride [periplasm] => 2 Chloride [cytosol] + H+ [periplasm]

4. Copper (Cu+2) ABC transporter (periplasm), EC 3.6.3.4
   ATP [cytosol] + Cu2+ [cytosol] + H2O [cytosol] => ADP [cytosol] + H+ [cytosol] + Phosphate [cytosol] + Cu2+ [periplasm]
   Genes: WP_016525882.1

5. Iron (II) transport via ABC system (periplasm)
   ATP [cytosol] + H2O [cytosol] + Fe2+ [periplasm] => ADP [cytosol] + Fe2+ [cytosol] + H+ [cytosol] + Phosphate [cytosol]
   Genes: WP_016525125.1 or WP_016526452.1

6. Potassium transport in via proton symport (periplasm)
   H+ [periplasm] + Potassium [periplasm] => H+ [cytosol] + Potassium [cytosol]
   Genes: WP_016526487.1

7. Magnesium (Mg+2) ABC transporter (ubtake, periplasm), EC 3.6.3.2
   ATP [cytosol] + H2O [cytosol] + Magnesium [periplasm] => ADP [cytosol] + H+ [cytosol] + Magnesium [cytosol] + Phosphate [cytosol]
   Genes: WP_016526464.1

8. Manganese Mn2 transport via ABC system periplasm, EC 3.6.3.35
   ATP [cytosol] + H2O [cytosol] + Mn2+ [periplasm] => ADP [cytosol] + H+ [cytosol] + Mn2+ [cytosol] + Phosphate [cytosol]
   Genes: WP_016526392.1 and WP_016526393.1 and WP_016526394.1

9. Ammonia reversible transport (periplasm)
   Ammonium [periplasm] <=> Ammonium [cytosol]
   Genes: none (spontaneous)

10. Sulfate transport in via proton symport (periplasm to cytoplasm)
   H+ [periplasm] + Sulfate [periplasm] => H+ [cytosol] + Sulfate [cytosol]

11. Zinc (Zn+2) ABC transporter, efflux (periplasm), EC 3.6.3.5
   ATP [cytosol] + H2O [cytosol] + Zinc [cytosol] => ADP [cytosol] + H+ [cytosol] + Phosphate [cytosol] + Zinc [periplasm]
   Genes: WP_016524484.1

12. Zinc (Zn+2) transport via ABC system (periplasm), EC 3.6.3.5
   ATP [cytosol] + H2O [cytosol] + Zinc [periplasm] => ADP [cytosol] + H+ [cytosol] + Phosphate [cytosol] + Zinc [cytosol]
   Genes: WP_016526392.1 and WP_016526393.1 and WP_016526394.1

Genes: WP_016525882.1, WP_016525125.1, WP_016526452.1, WP_016526487.1, WP_016526464.1, WP_016526392.1, WP_016526393.1, WP_016526394.1, WP_016524484.1

Subsystem: Inorganic Ion Transport and Metabolism